Path2Models BMID000000141055: Fatty acid degradation
Organism: Glycine max
31 reactions and 63 genes.
The model assigns no subsystems; reactions are grouped by the KEGG pathway of their KEGG reaction, so a group may be only a fragment of its pathway. Arrows are two-way because the pipeline did not curate directions.

1. (S)-3-Hydroxybutanoyl-CoA hydro-lyase, EC 4.2.1.-, 4.2.1.116, 4.2.1.17, 4.2.1.55
   H2O + crotonoyl-CoA(4-) <=> (S)-3-hydroxybutanoyl-CoA(4-)  (intracellular)
   Genes: LOC100777319 or LOC100780325 or LOC100813542

2. (S)-3-Hydroxybutanoyl-CoA:NAD+ oxidoreductase, EC 1.1.1.157, 1.1.1.211, 1.1.1.35
   H(+) + NADH(2-) + acetoacetyl-CoA(4-) <=> (S)-3-hydroxybutanoyl-CoA(4-) + NAD(+)  (intracellular)
   Genes: LOC100777319 or LOC100780325 or LOC100813542 or LOC100170753

3. (S)-hydroxyhexanoyl-CoA:NAD+ oxidoreductase, EC 1.1.1.211, 1.1.1.35
   H(+) + NADH(2-) + 3-oxohexanoyl-CoA <=> (S)-3-hydroxyhexanoyl-CoA + NAD(+)  (intracellular)
   Genes: LOC100777319 or LOC100780325 or LOC100813542

4. (S)-Hydroxyhexanoyl-CoA hydro-lyase, EC 4.2.1.-, 4.2.1.17, 4.2.1.74
   H2O + trans-hex-2-enoyl-CoA <=> (S)-3-hydroxyhexanoyl-CoA  (intracellular)
   Genes: LOC100777319 or LOC100780325 or LOC100813542

5. (S)-hydroxyoctanoyl-CoA:NAD+ oxidoreductase, EC 1.1.1.211, 1.1.1.35
   H(+) + NADH(2-) + 3-oxooctanoyl-CoA <=> (S)-3-hydroxyoctanoyl-CoA + NAD(+)  (intracellular)
   Genes: LOC100777319 or LOC100780325 or LOC100813542

6. (S)-Hydroxyoctanoyl-CoA hydro-lyase, EC 4.2.1.17, 4.2.1.74
   H2O + trans-oct-2-enoyl-CoA <=> (S)-3-hydroxyoctanoyl-CoA  (intracellular)
   Genes: LOC100777319 or LOC100780325 or LOC100813542

7. (S)-hydroxydecanoyl-CoA:NAD+ oxidoreductase, EC 1.1.1.211, 1.1.1.35
   H(+) + NADH(2-) + 3-oxodecanoyl-CoA <=> (S)-3-hydroxydecanoyl-CoA + NAD(+)  (intracellular)
   Genes: LOC100777319 or LOC100780325 or LOC100813542

8. (S)-Hydroxydecanoyl-CoA hydro-lyase, EC 4.2.1.17, 4.2.1.74
   H2O + trans-dec-2-enoyl-CoA <=> (S)-3-hydroxydecanoyl-CoA  (intracellular)
   Genes: LOC100777319 or LOC100780325 or LOC100813542

9. (S)-3-hydroxydodecanoyl-CoA:NAD+ oxidoreductase, EC 1.1.1.211, 1.1.1.35
   H(+) + NADH(2-) + 3-oxolauroyl-CoA <=> (S)-3-hydroxylauroyl-CoA + NAD(+)  (intracellular)
   Genes: LOC100777319 or LOC100780325 or LOC100813542

10. (S)-3-Hydroxydodecanoyl-CoA hydro-lyase, EC 4.2.1.17, 4.2.1.74
   H2O + trans-dodec-2-enoyl-CoA(4-) <=> (S)-3-hydroxylauroyl-CoA  (intracellular)
   Genes: LOC100777319 or LOC100780325 or LOC100813542

11. primary_alcohol:NAD+ oxidoreductase, EC 1.1.1.1, 1.1.1.71
   H(+) + NADH(2-) + aldehyde <=> NAD(+) + a primary alcohol  (intracellular)
   Genes: LOC100499743 or LOC100783318 or ADH2 or LOC100787307 or LOC100793008 or LOC100801918 or LOC100806887 or LOC100816775 or LOC100817521 or LOC100819896 or LOC100819938

12. (S)-3-Hydroxytetradecanoyl-CoA:NAD+ oxidoreductase, EC 1.1.1.211, 1.1.1.35
   H(+) + NADH(2-) + 3-oxotetradecanoyl-CoA <=> (S)-3-hydroxytetradecanoyl-CoA + NAD(+)  (intracellular)
   Genes: LOC100777319 or LOC100780325 or LOC100813542

13. (S)-3-Hydroxytetradecanoyl-CoA hydro-lyase, EC 4.2.1.17, 4.2.1.74
   H2O + trans-tetradec-2-enoyl-CoA <=> (S)-3-hydroxytetradecanoyl-CoA  (intracellular)
   Genes: LOC100777319 or LOC100780325 or LOC100813542

14. Aldehyde:NAD+ oxidoreductase, EC 1.2.1.3, 1.2.1.5
   H2O + aldehyde + NAD(+) <=> 2 H(+) + NADH(2-) + fatty acid anion  (intracellular)
   Genes: ALDH3H4 or ALDH2B2 or ALDH3H2 or ALDH3J1 or ALDH2B1 or ALDH2B7 or ALDH3J3 or ALDH3I1 or ALDH3F2 or ALDH3F1 or ALDH7B2 or ALDH2B4 or ALDH2B5 or ALDH3H3 or ALDH3J2

15. (S)-3-Hydroxyhexadecanoyl-CoA:NAD+ oxidoreductase, EC 1.1.1.211, 1.1.1.35
   H(+) + NADH(2-) + 3-oxopalmitoyl-CoA(4-) <=> NAD(+) + (S)-3-hydroxypalmitoyl-CoA  (intracellular)
   Genes: LOC100777319 or LOC100780325 or LOC100813542

16. (S)-3-Hydroxyhexadecanoyl-CoA hydro-lyase, EC 4.2.1.17, 4.2.1.74
   H2O + (E)-hexadec-2-enoyl-CoA <=> (S)-3-hydroxypalmitoyl-CoA  (intracellular)
   Genes: LOC100777319 or LOC100780325 or LOC100813542

17. Butanoyl-CoA:oxygen 2-oxidoreductase, EC 1.3.3.6, 1.3.8.1, 1.3.8.7, 1.3.99.-, 1.3.99.2, 1.3.99.3
   H(+) + crotonoyl-CoA(4-) + FADH2 <=> H(+) + butanoyl-CoA + FAD  (intracellular)
   Genes: LOC100778771 or LOC100125585 or LOC100777033 or LOC100780811 or LOC100784451 or LOC100790627 or LOC100799226 or LOC100810829 or ACX1;2

18. butanoyl-CoA:acetyl-CoA C-butanoyltransferase, EC 2.3.1.155, 2.3.1.16, 2.3.1.9
   CoA + 3-oxohexanoyl-CoA <=> acetyl-CoA(4-) + butanoyl-CoA  (intracellular)
   Genes: LOC100776777 or LOC100780213 or LOC100804647 or LOC100170734 or LOC100807194

19. Hexanoyl-CoA:acetyl-CoA C-acyltransferase, EC 2.3.1.155, 2.3.1.16, 2.3.1.9
   CoA + 3-oxooctanoyl-CoA <=> acetyl-CoA(4-) + hexanoyl-CoA  (intracellular)
   Genes: LOC100170734 or LOC100807194

20. Octanoyl-CoA:acetyl-CoA C-acyltransferase, EC 2.3.1.155, 2.3.1.16, 2.3.1.9
   CoA + 3-oxodecanoyl-CoA <=> acetyl-CoA(4-) + octanoyl-CoA(4-)  (intracellular)
   Genes: LOC100170734 or LOC100807194

21. Decanoyl-CoA:acetyl-CoA C-acyltransferase, EC 2.3.1.155, 2.3.1.16, 2.3.1.9
   CoA + 3-oxolauroyl-CoA <=> acetyl-CoA(4-) + decanoyl-CoA  (intracellular)
   Genes: LOC100170734 or LOC100807194

22. Lauroyl-CoA:acetyl-CoA C-acyltransferase, EC 2.3.1.155, 2.3.1.16, 2.3.1.9
   CoA + 3-oxotetradecanoyl-CoA <=> acetyl-CoA(4-) + lauroyl-CoA(4-)  (intracellular)
   Genes: LOC100170734 or LOC100807194

23. myristoyl-CoA:acetylCoA C-myristoyltransferase, EC 2.3.1.155, 2.3.1.16, 2.3.1.9
   CoA + 3-oxopalmitoyl-CoA(4-) <=> acetyl-CoA(4-) + myristoyl-CoA(4-)  (intracellular)
   Genes: LOC100170734 or LOC100807194

24. Acetyl-CoA:acetyl-CoA C-acetyltransferase, EC 2.3.1.16, 2.3.1.9
   CoA + acetoacetyl-CoA(4-) <=> 2 acetyl-CoA(4-)  (intracellular)
   Genes: LOC100776777 or LOC100780213 or LOC100804647

25. Tetradecanoyl-CoA:(acceptor) 2,3-oxidoreductase, EC 1.3.3.6, 1.3.8.7, 1.3.8.8, 1.3.8.9, 1.3.99.-, 1.3.99.13, 1.3.99.3
   H(+) + myristoyl-CoA(4-) + FAD <=> H(+) + FADH2 + trans-tetradec-2-enoyl-CoA  (intracellular)
   Genes: LOC100778771 or LOC100125585 or LOC100777033 or LOC100780811 or LOC100784451 or LOC100790627 or LOC100799226 or LOC100810829 or ACX1;2 or LOC100810089

26. Lauroyl-CoA:(acceptor) 2,3-oxidoreductase, EC 1.3.3.6, 1.3.8.7, 1.3.8.8, 1.3.99.-, 1.3.99.13, 1.3.99.3
   H(+) + lauroyl-CoA(4-) + FAD <=> H(+) + FADH2 + trans-dodec-2-enoyl-CoA(4-)  (intracellular)
   Genes: LOC100778771 or LOC100125585 or LOC100777033 or LOC100780811 or LOC100784451 or LOC100790627 or LOC100799226 or LOC100810829 or ACX1;2 or LOC100810089

27. Decanoyl-CoA:(acceptor) 2,3-oxidoreductase, EC 1.3.3.6, 1.3.8.7, 1.3.8.8, 1.3.99.-, 1.3.99.13, 1.3.99.3
   H(+) + FADH2 + trans-dec-2-enoyl-CoA <=> H(+) + decanoyl-CoA + FAD  (intracellular)
   Genes: LOC100778771 or LOC100125585 or LOC100777033 or LOC100780811 or LOC100784451 or LOC100790627 or LOC100799226 or LOC100810829 or ACX1;2 or LOC100810089

28. Octanoyl-CoA:oxygen 2-oxidoreductase, EC 1.3.3.6, 1.3.8.7, 1.3.8.8, 1.3.99.-, 1.3.99.13, 1.3.99.3
   H(+) + octanoyl-CoA(4-) + FAD <=> H(+) + FADH2 + trans-oct-2-enoyl-CoA  (intracellular)
   Genes: LOC100778771 or LOC100125585 or LOC100777033 or LOC100780811 or LOC100784451 or LOC100790627 or LOC100799226 or LOC100810829 or ACX1;2 or LOC100810089

29. Hexanoyl-CoA:(acceptor) 2,3-oxidoreductase, EC 1.3.3.6, 1.3.8.1, 1.3.8.7, 1.3.8.8, 1.3.99.-, 1.3.99.13, 1.3.99.2, 1.3.99.3
   H(+) + FADH2 + trans-hex-2-enoyl-CoA <=> H(+) + hexanoyl-CoA + FAD  (intracellular)
   Genes: LOC100778771 or LOC100125585 or LOC100777033 or LOC100780811 or LOC100784451 or LOC100790627 or LOC100799226 or LOC100810829 or ACX1;2 or LOC100810089

30. Palmitoyl-CoA:oxygen 2-oxidoreductase, EC 1.3.3.6, 1.3.8.7, 1.3.8.8, 1.3.8.9, 1.3.99.-, 1.3.99.13, 1.3.99.3
   H(+) + palmitoyl-CoA + FAD <=> H(+) + FADH2 + (E)-hexadec-2-enoyl-CoA  (intracellular)
   Genes: LOC100778771 or LOC100125585 or LOC100777033 or LOC100780811 or LOC100784451 or LOC100790627 or LOC100799226 or LOC100810829 or ACX1;2 or LOC100810089

31. Palmitate:CoA ligase (AMP-forming), EC 6.2.1.12, 6.2.1.3
   diphosphate(3-) + AMP + palmitoyl-CoA <=> palmitate + CoA + ATP  (intracellular)
   Genes: LOC100301904 or LOC100778889 or LOC100779735 or LOC100782583 or LOC100785229 or LOC100790068 or LOC100795926 or LOC100797826 or LOC100802266 or LOC100803126 or LOC100803677 or LOC100807687 or ACSL2 or LOC100814965 or LOC100816578 or LOC100818394 or LOC100809770 or LOC100818013